Organism: Marinomonas mediterranea MMB-1. Proteins placed by automatic annotation (unreviewed entries).

Sub-pathway: pyridoxal 5'-phosphate from pyridoxine 5'-phosphate
Step 1 of 1: pyridoxal 5'-phosphate synthase (EC 1.4.3.5). Genes: pdxH (Marme_3099, F2K2D8)
  pyridoxine 5'-phosphate + O2 = pyridoxal 5'-phosphate + H2O2 [RHEA:15149]
  pyridoxamine 5'-phosphate + O2 + H2O = pyridoxal 5'-phosphate + H2O2 + NH4(+) [RHEA:15817]

Pathway: pyridoxal 5'-phosphate salvage (cofactor metabolism) in Marinomonas mediterranea MMB-1.
